Nitrate reduction (assimilation) in Tabrizicola oligotrophica

Class: Nitrogen metabolism. Proteins placed by automatic annotation (unreviewed entries).

Other members. Genes: G4Z14_04450 (A0A6M0QPX5)
